Photosynthesis > photophosphorylation > photosystem I > assembly and maintenance > assembly factor (Y3IP1)
Solanum lycopersicum, MapMan bin assignment (PLAZA 5.0)

Identifier: 1.1.4.3.6
Parent bin: Photosynthesis > photophosphorylation > photosystem I > assembly and maintenance

Genes assigned to this bin (1):
- LOC101259586 (ycf3-interacting protein 1, chloroplastic)
